Organism: Colletotrichum fructicola Nara gc5. Proteins placed by automatic annotation (unreviewed entries).

Member: deoxyhypusine monooxygenase (EC 1.14.99.29). Genes: LIA1 (CGGC5_v005581, A0A7J6JB98)
  [eIF5A protein]-deoxyhypusine + AH2 + O2 = [eIF5A protein]-hypusine + A + H2O [RHEA:14101]

Pathway: eIF5A hypusination (protein modification) in Colletotrichum fructicola Nara gc5.
